Arginine and proline metabolism - Marinomonas posidonica
KEGG pathway mpc00330
Organism: Marinomonas posidonica (Prokaryotes > Bacteria > other Gammaproteobacteria > Marinomonas)
Genes are placed on KEGG's reference pathway by orthology. The organism may not use every step.
Only part of this genome's gene assignments is listed here.
Class: Metabolism > Amino acid metabolism

[Reactions]
* N2-Succinyl-L-ornithine => N-Succinyl-L-glutamate 5-semialdehyde. N2-Succinyl-L-ornithine + 2-Oxoglutarate <=> N-Succinyl-L-glutamate 5-semialdehyde + L-Glutamate (R04217, EC 2.6.1.81). Catalysed by succinylornithine aminotransferase: Mar181_2733.
* L-Ornithine => Putrescine. L-Ornithine <=> Putrescine + CO2 (R00670, EC 4.1.1.17). Catalysed by ornithine decarboxylase: Mar181_1781.
* 4-Guanidinobutanamide => 4-Guanidinobutanoate. 4-Guanidinobutanamide + H2O <=> 4-Guanidinobutanoate + Ammonia (R03180, EC 3.5.1.4). Catalysed by amidase: Mar181_3105.
* L-erythro-4-Hydroxyglutamate => (4R)-4-Hydroxy-2-oxoglutarate. L-erythro-4-Hydroxyglutamate + 2-Oxoglutarate <=> (4R)-4-Hydroxy-2-oxoglutarate + L-Glutamate (R05052, EC 2.6.1.1). Catalysed by aspartate aminotransferase: Mar181_2769.

[Modules complete in this genome]
* Arginine succinyltransferase pathway, arginine => glutamate (M00879)
